Protein neddylation in Schizosaccharomyces japonicus yFS275

Class: Protein modification. Proteins placed by automatic annotation (unreviewed entries).

Other members. Genes: uba3 (SJAG_00878, B6JWV3), uba5 (SJAG_03950, B6K5H6)
